Phospholipid metabolism in Spiroplasma cantharicola

Class: Lipid metabolism. Proteins placed by automatic annotation (unreviewed entries).

Member: acyl phosphate:glycerol-3-phosphate acyltransferase (EC 2.3.1.275). Genes: plsY (SCANT_v1c05090, A0A0M4KCH1)
  an acyl phosphate + sn-glycerol 3-phosphate = a 1-acyl-sn-glycero-3-phosphate + phosphate [RHEA:34075]
Member: phosphate acyltransferase (EC 2.3.1.274). Genes: plsX (SCANT_v1c08290, A0A0M4JSX7)
  a fatty acyl-[ACP] + phosphate = an acyl phosphate + holo-[ACP] [RHEA:42292]
